retinitis pigmentosa 104
Mus musculus, Rat Genome Database disease ontology annotations

A retinitis pigmentosa that is charaterized by onset of night blindness and/or loss of peripheral vision in adolescence and that has material basis in heterozygous mutation in the RNU6-2 gene on chromosome 19p13.

Identifier: DOID:0051095
Parent terms: is a autosomal dominant disease; is a retinitis pigmentosa
Evidence codes: ISO sequence orthology

Genes annotated directly (1):
- Gm26427 (predicted gene, 26427): ISO from ClinVar; ISO from OMIM
